Organism: Chengkuizengella marina. Proteins placed by automatic annotation (unreviewed entries).

Member: pyridoxal 5'-phosphate synthase (glutamine hydrolyzing) (EC 4.3.3.6). Genes: pdxS (ERL59_17075, A0A6N9Q6Y6)
  aldehydo-D-ribose 5-phosphate + D-glyceraldehyde 3-phosphate + L-glutamine = pyridoxal 5'-phosphate + L-glutamate + phosphate + 3 H2O + H(+) [RHEA:31507]
Member: pyridoxal 5'-phosphate synthase (glutamine hydrolyzing) (EC 4.3.3.6); glutaminase (EC 3.5.1.2). Genes: pdxT (ERL59_17070, A0A6N9Q7Q5)
  aldehydo-D-ribose 5-phosphate + D-glyceraldehyde 3-phosphate + L-glutamine = pyridoxal 5'-phosphate + L-glutamate + phosphate + 3 H2O + H(+) [RHEA:31507]
  L-glutamine + H2O = L-glutamate + NH4(+) [RHEA:15889]

Pathway: pyridoxal 5'-phosphate biosynthesis (cofactor biosynthesis) in Chengkuizengella marina.
